Organism: Pseudomonas aeruginosa
Category: Metabolite Pathway / Metabolic
Propagated by homology from SMP0001039

Description
Fatty acid oxidation is also known as beta-oxidation. Fatty acids are an important energy source because they are anhydrous and can be reduced. Fatty acids are good sources of energy as they yield more energy than carbohydrates. The fatty acid oxidation pathway degrades fatty acids into acetyl-CoA under anaerobic and aerobic conditions. Enzymes of this pathway can process short and long chain fatty acids. The first step in the pathway is the conversion of acyl-CoA to enoyl-CoA. The pathway continues in a cycle, each turn removing two carbon atoms from the input acyl-CoA to produce acetyl-CoA. Each turn also produces NADH.

Reactions
1. Coenzyme A + Palmitic acid + Adenosine triphosphate => Palmityl-CoA + Adenosine monophosphate
2. an oxidized electron-transfer flavoprotein + Palmityl-CoA + Hydrogen Ion => (2E)-Hexadecenoyl-CoA + Reduced electron-transfer flavoprotein; spontaneous
3. (2E)-Hexadecenoyl-CoA => Water + 3-Hydroxyhexadecanoyl-CoA; EC 4.2.1.17
4. 3-Hydroxyhexadecanoyl-CoA => (2E)-Hexadecenoyl-CoA; catalyst: FadJ component of anaerobic fatty acid oxidation complex (fadB); EC 4.2.1.17
5. 3-Hydroxyhexadecanoyl-CoA => (2E)-Hexadecenoyl-CoA; catalyst: Fatty acid oxidation complex subunit alpha (fadB); EC 4.2.1.17
6. NAD + 3-Hydroxyhexadecanoyl-CoA => NADH + 3-Oxohexadecanoyl-CoA + Hydrogen Ion
7. Coenzyme A + 3-Oxohexadecanoyl-CoA => Acetyl-CoA + Tetradecanoyl-CoA; catalyst: acetyl-CoA C-acyltransferase (fadA)

Linked pathways
Fatty Acid Oxidation (Myristate) (SMP0001037) via Tetradecanoyl-CoA

Proteins
Fatty acid oxidation complex subunit alpha (fadB, A6V382); 3-ketoacyl-CoA thiolase (fadA, A6V383)

Metabolites
(2E)-Hexadecenoyl-CoA; 3-Hydroxyhexadecanoyl-CoA; 3-Oxohexadecanoyl-CoA; Acetyl-CoA; Adenosine monophosphate; Adenosine triphosphate; Coenzyme A; Hydrogen Ion; NAD; NADH; Palmitic acid; Palmityl-CoA; Reduced electron-transfer flavoprotein; Tetradecanoyl-CoA; Water; an oxidized electron-transfer flavoprotein

References
PMID 10984043, PMID 17038190

Pathway: Fatty Acid Oxidation (Palmitate) (SMP0121352, PW122660)